Organism: Schrenkiella parvula
Source: MapMan bin assignment (PLAZA 5.0)

Genes assigned to this bin (1):
- Sp4g22000

MapMan bin: Photosynthesis > calvin cycle > ribulose-1,5-bisphosphat carboxylase/oxygenase (RuBisCo) activity > RuBisCo regulation > ATP-dependent activase (RCA)
Identifier: 1.2.1.3.2
Parent bin: Photosynthesis > calvin cycle > ribulose-1,5-bisphosphat carboxylase/oxygenase (RuBisCo) activity > RuBisCo regulation
